Organism: Durio zibethinus
Source: MapMan bin assignment (PLAZA 5.0)

Genes assigned to this bin (8):
Duzib084G1173 Duzib106G0308 Duzib128G1554 Duzib168G0097 Duzib168G1664 Duzib187G1549 Duzib205G1189 Duzib235G0020

MapMan bin: Protein homeostasis > proteolysis > metallopeptidase activities > aminopeptidase activities > M1-class neutral/aromatic-hydroxyl amino acid aminopeptidase
Identifier: 19.4.5.6.5
Parent bin: Protein homeostasis > proteolysis > metallopeptidase activities > aminopeptidase activities
